MapMan bin: Cell cycle organisation > germline development > gamete fusion > gamete fusion factor (DMP8-9)
Species: Pisum sativum
Database: MapMan bin assignment (PLAZA 5.0)
Identifier: 13.7.2.2
Parent bin: Cell cycle organisation > germline development > gamete fusion

Genes assigned to this bin (1):
- Psat2g133120
